Pathway: Mismatch repair - Borreliella valaisiana
KEGG pathway bvt03430
Organism: Borreliella valaisiana (Prokaryotes > Bacteria > Spirochaetota > Borreliella)
The steps and any description are KEGG's general ones. This genome's genes are matched to them by orthology.
Class: Genetic Information Processing > Replication and repair

DNA mismatch repair (MMR) is a highly conserved biological pathway that plays a key role in maintaining genomic stability. MMR corrects DNA mismatches generated during DNA replication, thereby preventing mutations from becoming permanent in dividing cells. MMR also suppresses homologous recombination and was recently shown to play a role in DNA damage signaling. Defects in MMR are associated with genome-wide instability, predisposition to certain types of cancer including HNPCC, resistance to certain chemotherapeutic agents, and abnormalities in meiosis and sterility in mammalian systems. The Escherichia coli MMR pathway has been extensively studied and is well characterized. In E. coli, the mismatch-activated MutS-MutL-ATP complex licenses MutH to incise the nearest unmethylated GATC sequence. UvrD and an exonuclease generate a gap. This gap is filled by pol III and DNA ligase. The GATC sites are then methylated by Dam. Several human MMR proteins have been identified based on their homology to E. coli MMR proteins. These include human homologs of MutS and MutL. Although E. coli MutS and MutL proteins are homodimers, human MutS and MutL homologs are heterodimers. The role of hemimethylated dGATC sites as a signal for strand discrimination is not conserved from E. coli to human. Human MMR is presumed to be nick-directed in vivo, and is thought to discriminate daughter and template strands using a strand-specific nick.

Genes:
* P613_04090: DNA mismatch repair protein MutS [K03555]
* P613_00490: DNA mismatch repair protein MutS [K07456]
* P613_01065: DNA mismatch repair protein MutL [K03572]
* P613_01735: DNA helicase [K03657; EC 5.6.2.4]
* P613_03075: ATPase AAA [K03657; EC 5.6.2.4]
* P613_01300: single-stranded DNA exonuclease [K07462; EC 3.1.-.-]
* P613_00570: single-stranded DNA-binding protein [K03111]
* P613_02935: DNA polymerase III subunit alpha [K02337; EC 2.7.7.7]
* P613_02220: DNA polymerase III subunit beta [K02338; EC 2.7.7.7]
* P613_02360: DNA polymerase III subunits gamma and tau [K02343; EC 2.7.7.7]
* P613_03910: DNA polymerase III subunit gamma/tau [K02343; EC 2.7.7.7]
* P613_02305: DNA polymerase III subunit delta [K02340; EC 2.7.7.7]
* ligA (P613_02795): NAD-dependent DNA ligase LigA [K01972; EC 6.5.1.2]
